UDP-alpha-D-xylose biosynthesis in Lichenibacterium minor

Class: Nucleotide-sugar biosynthesis. Proteins placed by automatic annotation (unreviewed entries).

Other members. Genes: D3273_20395 (A0A4Q2U5Q5)
